L-homocysteine biosynthesis in Psychrobacter luti

Class: Amino-acid biosynthesis. Proteins placed by automatic annotation (unreviewed entries).

Sub-pathway: L-homocysteine from S-adenosyl-L-homocysteine
Step 1 of 1: adenosylhomocysteinase (EC 3.13.2.1). Genes: ahcY (FHS24_000456, A0A839TD38)
  S-adenosyl-L-homocysteine + H2O = L-homocysteine + adenosine [RHEA:21708]
